# RNA processing > RNA surveillance > mRNA deadenylation-dependent decay > mRNA deadenylation > CCR4-NOT complex > deadenylase component CAF1

Organism: Salvia bowleyana
Source: MapMan bin assignment (PLAZA 5.0)

Genes assigned to this bin (1):
- SalBow3G2643

Identifier: 16.4.2.1.2.2
Parent bin: RNA processing > RNA surveillance > mRNA deadenylation-dependent decay > mRNA deadenylation > CCR4-NOT complex
